Transport reactions in Mus pahari (part 15 of 19)
Subsystem of 10093 (GEMsforTrophicLevels), a genome-scale metabolic model of Mus pahari. It holds 3956 reactions and 596 genes.

3044. Transport of TrpGlnGln, Extracellular (TRPGLNGLNt)
   H+ [extracellular] + Tryptophanyl-Glutaminyl-Glutamine [extracellular] <-> H+ [cytosol] + Tryptophanyl-Glutaminyl-Glutamine [cytosol]
   Genes: Slc15a2 or Slc15a1

3045. Transport of TrpGluGly, Extracellular (TRPGLUGLYt)
   H+ [extracellular] + Tryptophanyl-Glutamyl-Glycine [extracellular] <-> H+ [cytosol] + Tryptophanyl-Glutamyl-Glycine [cytosol]
   Genes: Slc15a2 or Slc15a1

3046. Transport of TrpGluLeu, Extracellular (TRPGLULEUt)
   H+ [extracellular] + Tryptophanyl-Glutamyl-Leucine [extracellular] <-> H+ [cytosol] + Tryptophanyl-Glutamyl-Leucine [cytosol]
   Genes: Slc15a2 or Slc15a1

3047. Transport of TrpGluPro, Extracellular (TRPGLUPROt)
   H+ [extracellular] + Tryptophanyl-Glutamyl-Proline [extracellular] <-> H+ [cytosol] + Tryptophanyl-Glutamyl-Proline [cytosol]
   Genes: Slc15a2 or Slc15a1

3048. Transport of TrpGlutyr, Extracellular (TRPGLUTYRt)
   H+ [extracellular] + Tryptophanyl-Glutamyl-Tyrosine [extracellular] <-> H+ [cytosol] + Tryptophanyl-Glutamyl-Tyrosine [cytosol]
   Genes: Slc15a2 or Slc15a1

3049. Transport of TrpGlyLeu, Extracellular (TRPGLYLEUt)
   H+ [extracellular] + Tryptophanyl-Glycyl-Leucine [extracellular] <-> H+ [cytosol] + Tryptophanyl-Glycyl-Leucine [cytosol]
   Genes: Slc15a2 or Slc15a1

3050. Transport of TrpGlyPhe, Extracellular (TRPGLYPHEt)
   H+ [extracellular] + Tryptophanyl-Glycyl-Phenylalanine [extracellular] <-> H+ [cytosol] + Tryptophanyl-Glycyl-Phenylalanine [cytosol]
   Genes: Slc15a2 or Slc15a1

3051. Transport of TrpGlyVal, Extracellular (TRPGLYVALt)
   H+ [extracellular] + Tryptophanyl-Glycyl-Valine [extracellular] <-> H+ [cytosol] + Tryptophanyl-Glycyl-Valine [cytosol]
   Genes: Slc15a2 or Slc15a1

3052. Transport of TrpHisMet, Extracellular (TRPHISMETt)
   H+ [extracellular] + Tryptophanyl-Histidyl-Methionine [extracellular] <-> H+ [cytosol] + Tryptophanyl-Histidyl-Methionine [cytosol]
   Genes: Slc15a2 or Slc15a1

3053. Transport of TrpIleLys, Extracellular (TRPILELYSt)
   H+ [extracellular] + Tryptophanyl-Isoleucyl-Lysine [extracellular] <-> H+ [cytosol] + Tryptophanyl-Isoleucyl-Lysine [cytosol]
   Genes: Slc15a2 or Slc15a1

3054. Transport of TrpIleTrp, Extracellular (TRPILETRPt)
   H+ [extracellular] + Tryptophanyl-Isoleucyl-Tryptophan [extracellular] <-> H+ [cytosol] + Tryptophanyl-Isoleucyl-Tryptophan [cytosol]
   Genes: Slc15a2 or Slc15a1

3055. Transport of TrpLeuVal, Extracellular (TRPLEUVALt)
   H+ [extracellular] + Tryptophanyl-Leucyl-Valine [extracellular] <-> H+ [cytosol] + Tryptophanyl-Leucyl-Valine [cytosol]
   Genes: Slc15a2 or Slc15a1

3056. Transport of TrpLys, Extracellular (TRPLYSt)
   H+ [extracellular] + Tryptophanyl-Lysine [extracellular] <-> H+ [cytosol] + Tryptophanyl-Lysine [cytosol]
   Genes: Slc15a2 or Slc15a1

3057. Transport of TrpMetArg, Extracellular (TRPMETARGt)
   H+ [extracellular] + Tryptophanyl-Methionyl-Arginine [extracellular] <-> H+ [cytosol] + Tryptophanyl-Methionyl-Arginine [cytosol]
   Genes: Slc15a2 or Slc15a1

3058. Transport of TrpMetVal, Extracellular (TRPMETVALt)
   H+ [extracellular] + Tryptophanyl-Methionyl-Valine [extracellular] <-> H+ [cytosol] + Tryptophanyl-Methionyl-Valine [cytosol]
   Genes: Slc15a2 or Slc15a1

3059. Transport of TrpPhe, Extracellular (TRPPHEt)
   H+ [extracellular] + Tryptophanyl-Phenylalanine [extracellular] <-> H+ [cytosol] + Tryptophanyl-Phenylalanine [cytosol]
   Genes: Slc15a2 or Slc15a1

3060. Transport of TrpProGly, Extracellular (TRPPROGLYt)
   H+ [extracellular] + Tryptophanyl-Prolyl-Glycine [extracellular] <-> H+ [cytosol] + Tryptophanyl-Prolyl-Glycine [cytosol]
   Genes: Slc15a2 or Slc15a1

3061. Transport of TrpProLeu, Extracellular (TRPPROLEUt)
   H+ [extracellular] + Tryptophanyl-Prolyl-Leucine [extracellular] <-> H+ [cytosol] + Tryptophanyl-Prolyl-Leucine [cytosol]
   Genes: Slc15a2 or Slc15a1

3062. Transport of TrpProVal, Extracellular (TRPPROVALt)
   H+ [extracellular] + Tryptophanyl-Prolyl-Valine [extracellular] <-> H+ [cytosol] + Tryptophanyl-Prolyl-Valine [cytosol]
   Genes: Slc15a2 or Slc15a1

3063. Transport of TrpSertyr, Extracellular (TRPSERTYRt)
   H+ [extracellular] + Tryptophanyl-Seryl-Tyrosine [extracellular] <-> H+ [cytosol] + Tryptophanyl-Seryl-Tyrosine [cytosol]
   Genes: Slc15a2 or Slc15a1

3064. Transport of TrpThrGlu, Extracellular (TRPTHRGLUt)
   H+ [extracellular] + Tryptophanyl-Threonyl-Glutamate [extracellular] <-> H+ [cytosol] + Tryptophanyl-Threonyl-Glutamate [cytosol]
   Genes: Slc15a2 or Slc15a1

3065. Transport of TrpThrIle, Extracellular (TRPTHRILEt)
   H+ [extracellular] + Tryptophanyl-Threonyl-Isoleucine [extracellular] <-> H+ [cytosol] + Tryptophanyl-Threonyl-Isoleucine [cytosol]
   Genes: Slc15a2 or Slc15a1

3066. Transport of TrpThrtyr, Extracellular (TRPTHRTYRt)
   H+ [extracellular] + Tryptophanyl-Threonyl-Tyrosine [extracellular] <-> H+ [cytosol] + Tryptophanyl-Threonyl-Tyrosine [cytosol]
   Genes: Slc15a2 or Slc15a1

3067. Transport of TrptyrGln, Extracellular (TRPTYRGLNt)
   H+ [extracellular] + Tryptophanyl-Tyrosyl-Glutamine [extracellular] <-> H+ [cytosol] + Tryptophanyl-Tyrosyl-Glutamine [cytosol]
   Genes: Slc15a2 or Slc15a1

3068. Transport of Trptyrtyr, Extracellular (TRPTYRTYRt)
   H+ [extracellular] + Tryptophanyl-Tyrosyl-Tyrosine [extracellular] <-> H+ [cytosol] + Tryptophanyl-Tyrosyl-Tyrosine [cytosol]
   Genes: Slc15a2 or Slc15a1

3069. Transport of TrpValAsp, Extracellular (TRPVALASPt)
   H+ [extracellular] + Tryptophanyl-Valyl-Aspartate [extracellular] <-> H+ [cytosol] + Tryptophanyl-Valyl-Aspartate [cytosol]
   Genes: Slc15a2 or Slc15a1

3070. Transport of TyrAla, Extracellular (TYRALAt)
   H+ [extracellular] + Tyrosyl-Alanine [extracellular] <-> H+ [cytosol] + Tyrosyl-Alanine [cytosol]
   Genes: Slc15a2 or Slc15a1

3071. Transport of TyrAlaPhe, Extracellular (TYRALAPHEt)
   H+ [extracellular] + Tyrosyl-Alaninyl-Phenylalanine [extracellular] <-> H+ [cytosol] + Tyrosyl-Alaninyl-Phenylalanine [cytosol]
   Genes: Slc15a2 or Slc15a1

3072. Transport of TyrArgGlu, Extracellular (TYRARGGLUt)
   H+ [extracellular] + Tyrosyl-Arginyl-Glutamate [extracellular] <-> H+ [cytosol] + Tyrosyl-Arginyl-Glutamate [cytosol]
   Genes: Slc15a2 or Slc15a1

3073. Transport of TyrArgSer, Extracellular (TYRARGSERt)
   H+ [extracellular] + Tyrosyl-Arginyl-Serine [extracellular] <-> H+ [cytosol] + Tyrosyl-Arginyl-Serine [cytosol]
   Genes: Slc15a2 or Slc15a1

3074. Transport of TyrAspArg, Extracellular (TYRASPARGt)
   H+ [extracellular] + Tyrosyl-Aspartyl-Arginine [extracellular] <-> H+ [cytosol] + Tyrosyl-Aspartyl-Arginine [cytosol]
   Genes: Slc15a2 or Slc15a1

3075. Transport of TyrCysGly, Extracellular (TYRCYSGLYt)
   H+ [extracellular] + Tyrosyl-Cysteinyl-Glycine [extracellular] <-> H+ [cytosol] + Tyrosyl-Cysteinyl-Glycine [cytosol]
   Genes: Slc15a2 or Slc15a1

3076. Transport of TyrCysThr, Extracellular (TYRCYSTHRt)
   H+ [extracellular] + Tyrosyl-Cysteinyl-Threonine [extracellular] <-> H+ [cytosol] + Tyrosyl-Cysteinyl-Threonine [cytosol]
   Genes: Slc15a2 or Slc15a1

3077. Transport of TyrGlu, Extracellular (TYRGLUt)
   H+ [extracellular] + Tyrosyl-Glutamate [extracellular] <-> H+ [cytosol] + Tyrosyl-Glutamate [cytosol]
   Genes: Slc15a2 or Slc15a1

3078. Transport of TyrLeuArg, Extracellular (TYRLEUARGt)
   H+ [extracellular] + Tyrosyl-Leucyl-Arginine [extracellular] <-> H+ [cytosol] + Tyrosyl-Leucyl-Arginine [cytosol]
   Genes: Slc15a2 or Slc15a1

3079. Transport of TyrPhetyr, Extracellular (TYRPHETYRt)
   H+ [extracellular] + Tyrosyl-Phenylalanyl-Tyrosine [extracellular] <-> H+ [cytosol] + Tyrosyl-Phenylalanyl-Tyrosine [cytosol]
   Genes: Slc15a2 or Slc15a1

3080. Transport of TyrThr, Extracellular (TYRTHRt)
   H+ [extracellular] + Tyrosyl-Threonine [extracellular] <-> H+ [cytosol] + Tyrosyl-Threonine [cytosol]
   Genes: Slc15a2 or Slc15a1

3081. Transport of TyrTrpPhe, Extracellular (TYRTRPPHEt)
   H+ [extracellular] + Tyrosyl-Tryptophanyl-Phenylalanine [extracellular] <-> H+ [cytosol] + Tyrosyl-Tryptophanyl-Phenylalanine [cytosol]
   Genes: Slc15a2 or Slc15a1

3082. Transport of Tyrtyr, Extracellular (TYRTYRt)
   H+ [extracellular] + Tyrosyl-Tyrosine [extracellular] <-> H+ [cytosol] + Tyrosyl-Tyrosine [cytosol]
   Genes: Slc15a2 or Slc15a1

3083. Transport of TyrValMet, Extracellular (TYRVALMETt)
   H+ [extracellular] + Tyrosyl-Valyl-Methionine [extracellular] <-> H+ [cytosol] + Tyrosyl-Valyl-Methionine [cytosol]
   Genes: Slc15a2 or Slc15a1

3084. Transport of ValArgGly, Extracellular (VALARGGLYt)
   H+ [extracellular] + Valyl-Arginyl-Glycine [extracellular] <-> H+ [cytosol] + Valyl-Arginyl-Glycine [cytosol]
   Genes: Slc15a2 or Slc15a1

3085. Transport of ValHisAsn, Extracellular (VALHISASNt)
   H+ [extracellular] + Valyl-Histidyl-Asparagine [extracellular] <-> H+ [cytosol] + Valyl-Histidyl-Asparagine [cytosol]
   Genes: Slc15a2 or Slc15a1

3086. Transport of ValLeuPhe, Extracellular (VALLEUPHEt)
   H+ [extracellular] + Valyl-Leucyl-Phenylalanine [extracellular] <-> H+ [cytosol] + Valyl-Leucyl-Phenylalanine [cytosol]
   Genes: Slc15a2 or Slc15a1

3087. Transport of ValLystyr, Extracellular (VALLYSTYRt)
   H+ [extracellular] + Valyl-Lysyl-Tyrosine [extracellular] <-> H+ [cytosol] + Valyl-Lysyl-Tyrosine [cytosol]
   Genes: Slc15a2 or Slc15a1

3088. Transport of ValPheArg, Extracellular (VALPHEARGt)
   H+ [extracellular] + Valyl-Phenylalanyl-Arginine [extracellular] <-> H+ [cytosol] + Valyl-Phenylalanyl-Arginine [cytosol]
   Genes: Slc15a2 or Slc15a1

3089. Transport of ValProTrp, Extracellular (VALPROTRPt)
   H+ [extracellular] + Valyl-Prolyl-Tryptophan [extracellular] <-> H+ [cytosol] + Valyl-Prolyl-Tryptophan [cytosol]
   Genes: Slc15a2 or Slc15a1

3090. Transport of ValSerArg, Extracellular (VALSERARGt)
   H+ [extracellular] + Valyl-Seryl-Arginine [extracellular] <-> H+ [cytosol] + Valyl-Seryl-Arginine [cytosol]
   Genes: Slc15a2 or Slc15a1

3091. Transport of ValTrpPhe, Extracellular (VALTRPPHEt)
   H+ [extracellular] + Valyl-Tryptophanyl-Phenylalanine [extracellular] <-> H+ [cytosol] + Valyl-Tryptophanyl-Phenylalanine [cytosol]
   Genes: Slc15a2 or Slc15a1

3092. Transport of ValTrpVal, Extracellular (VALTRPVALt)
   H+ [extracellular] + Valyl-Tryptophanyl-Valine [extracellular] <-> H+ [cytosol] + Valyl-Tryptophanyl-Valine [cytosol]
   Genes: Slc15a2 or Slc15a1

3093. Transport of ValVal, Extracellular (VALVALt)
   H+ [extracellular] + Valyl-Valine [extracellular] <-> H+ [cytosol] + Valyl-Valine [cytosol]
   Genes: Slc15a2 or Slc15a1

3094. Transport of TrpGlyAsp, Extracellular (TRPGLYASPt)
   H+ [extracellular] + Tryptophanyl-Glycyl-Aspartate [extracellular] <-> H+ [cytosol] + Tryptophanyl-Glycyl-Aspartate [cytosol]
   Genes: Slc15a2 or Slc15a1

3095. Transport of 2-Palmitoylglycerophosphocholine (PCHOL2PALM_HSte)
   2-Palmitoylglycerophosphocholine [extracellular] <-> 2-Palmitoylglycerophosphocholine [cytosol]

3096. Transport of 1-Gamma-Linolenoyl-Cholesterol, Cholesterol-Ester (18:3, Delta 6, 9, 12) (XOLEST183te)
   1-Gamma-Linolenoyl-Cholesterol, Cholesterol-Ester (18:3, Delta 6, 9, 12) [extracellular] <-> 1-Gamma-Linolenoyl-Cholesterol, Cholesterol-Ester (18:3, Delta 6, 9, 12) [cytosol]

3097. Intracellular Transport of 1-Gamma-Linolenoyl-Cholesterol, Cholesterol-Ester (18:3, Delta 6, 9, 12) (XOLEST183tl)
   1-Gamma-Linolenoyl-Cholesterol, Cholesterol-Ester (18:3, Delta 6, 9, 12) [cytosol] <-> 1-Gamma-Linolenoyl-Cholesterol, Cholesterol-Ester (18:3, Delta 6, 9, 12) [lysosome]

3098. Transport of 1-Gamma-Linolenoyl-Cholesterol, Cholesterol-Ester (18:2, Delta 9, 12) (XOLEST182_HSte)
   1-Linoleoyl-Cholesterol, Cholesterol-Ester (18:2, Delta 9, 12) [extracellular] <-> 1-Linoleoyl-Cholesterol, Cholesterol-Ester (18:2, Delta 9, 12) [cytosol]

3099. Intracellular Transport of 1-Linoleoyl-Cholesterol, Cholesterol-Ester (18:2, Delta 9, 12) (XOLEST182tl)
   1-Linoleoyl-Cholesterol, Cholesterol-Ester (18:2, Delta 9, 12) [cytosol] <-> 1-Linoleoyl-Cholesterol, Cholesterol-Ester (18:2, Delta 9, 12) [lysosome]

3100. Transport of 1-Vaccenoyl-Cholesterol, Cholesterol-Ester (18:1, Delta 11) (XOLEST181_HSte)
   1-Vaccenoyl-Cholesterol, Cholesterol-Ester (18:1, Delta 11) [extracellular] <-> 1-Vaccenoyl-Cholesterol, Cholesterol-Ester (18:1, Delta 11) [cytosol]

3101. Intracellular Transport of 1-Vaccenoyl-Cholesterol, Cholesterol-Ester (18:1, Delta 11) (XOLEST181tl)
   1-Vaccenoyl-Cholesterol, Cholesterol-Ester (18:1, Delta 11) [cytosol] <-> 1-Vaccenoyl-Cholesterol, Cholesterol-Ester (18:1, Delta 11) [lysosome]

3102. Transport of 1-Timnodnoyl-Cholesterol, Cholesterol-Ester (20:5, Delta 5, 8, 11, 14, 17) (XOLEST205_HSte)
   1-Timnodnoyl-Cholesterol, Cholesterol-Ester (20:5, Delta 5,8,11,14,17) [extracellular] <-> 1-Timnodnoyl-Cholesterol, Cholesterol-Ester (20:5, Delta 5,8,11,14,17) [cytosol]

3103. Intracellular Transport of 1-Timnodnoyl-Cholesterol, Cholesterol-Ester (20:5, Delta 5, 8, 11, 14, 17) (XOLEST205tl)
   1-Timnodnoyl-Cholesterol, Cholesterol-Ester (20:5, Delta 5,8,11,14,17) [cytosol] <-> 1-Timnodnoyl-Cholesterol, Cholesterol-Ester (20:5, Delta 5,8,11,14,17) [lysosome]

3104. Transport of Cholesteryl Arachidonate, Cholesterol-Ester (20:4, Delta 5, 8, 11, 14) (XOLEST204_HSte)
   Cholesteryl Arachidonate, Cholesterol-Ester (20:4, Delta 5,8,11,14) [extracellular] <-> Cholesteryl Arachidonate, Cholesterol-Ester (20:4, Delta 5,8,11,14) [cytosol]

3105. Intracellular Transport of Cholesteryl Arachidonate, Cholesterol-Ester (20:4, Delta 5, 8, 11, 14) (XOLEST204tl)
   Cholesteryl Arachidonate, Cholesterol-Ester (20:4, Delta 5,8,11,14) [cytosol] <-> Cholesteryl Arachidonate, Cholesterol-Ester (20:4, Delta 5,8,11,14) [lysosome]

3106. Transport of Cholesteryl Docosahexanoate, Cholesterol-Ester (22:6, Delta 4, 7, 10, 13, 16, 19) (XOLEST226_HSte)
   Cholesteryl Docosahexanoate, Cholesterol-Ester (22:6, Delta 4,7,10,13,16,19) [extracellular] <-> Cholesteryl Docosahexanoate, Cholesterol-Ester (22:6, Delta 4,7,10,13,16,19) [cytosol]

3107. Intracellular Transport of Cholesteryl Docosahexanoate, Cholesterol-Ester (22:6, Delta 4, 7, 10, 13, 16, 19) (XOLEST226tl)
   Cholesteryl Docosahexanoate, Cholesterol-Ester (22:6, Delta 4,7,10,13,16,19) [cytosol] <-> Cholesteryl Docosahexanoate, Cholesterol-Ester (22:6, Delta 4,7,10,13,16,19) [lysosome]

3108. Transport of 1-Docosatetraenoyglycerophosphoethanolamine (22:4, Delta 7, 10, 13, 16) (PE224_HSte)
   1-Docosatetraenoyglycerophosphoethanolamine (22:4, Delta 7, 10, 13, 16) [extracellular] <-> 1-Docosatetraenoyglycerophosphoethanolamine (22:4, Delta 7, 10, 13, 16) [cytosol]

3109. Transport of Lysopc A C26:1 (Delta 5) (PCHOLN261_HSte)
   Lysopc A C26:1 (Delta 5) [extracellular] <-> Lysopc A C26:1 (Delta 5) [cytosol]

3110. Transport of Lysopc A C28:1 (Delta 5) (PCHOLN281_HSte)
   Lysopc A C28:1 (Delta 5) [extracellular] <-> Lysopc A C28:1 (Delta 5) [cytosol]

3111. Transport of Lysopc A C28:0 (PCHOLN28_HSte)
   Lysopc A C28:0 [extracellular] <-> Lysopc A C28:0 [cytosol]

3112. Transport of 3-Hydroxy Butyryl Carnitine (3BCRNtr)
   3-Hydroxy Butyryl Carnitine [extracellular] <-> 3-Hydroxy Butyryl Carnitine [cytosol]

3113. Transport of 3-Hydroxydodecanoylcarnitine (3DDCRNtr)
   3-Hydroxydodecanoylcarnitine [extracellular] <-> 3-Hydroxydodecanoylcarnitine [cytosol]

3114. Transport of 3-Hydroxydecanoylcarnitine (3DECCRNtr)
   3-Hydroxydecanoylcarnitine [extracellular] <-> 3-Hydroxydecanoylcarnitine [cytosol]

3115. Transport of 3-Hydroxyhexadecenoylcarnitine (3HDECECRNtr)
   3-Hydroxyhexadecenoylcarnitine [extracellular] <-> 3-Hydroxyhexadecenoylcarnitine [cytosol]

3116. Transport of 3-Hydroxyhexadecanoylcarnitine (3HEXDCRNtr)
   3-Hydroxyhexadecanoylcarnitine [extracellular] <-> 3-Hydroxyhexadecanoylcarnitine [cytosol]

3117. Transport of 3-Hydroxy-Isovaleryl Carnitine (3IVCRNtr)
   3-Hydroxy-Isovaleryl Carnitine [extracellular] <-> 3-Hydroxy-Isovaleryl Carnitine [cytosol]

3118. Transport of 3-Hydroxyoctadecadienoylcarnitine (3OCTDEC2CRNtr)
   3-Hydroxyoctadecadienoylcarnitine [extracellular] <-> 3-Hydroxyoctadecadienoylcarnitine [cytosol]

3119. Transport of 3-Hydroxyoctadecanoyl Carnitine (3OCTDECCRNtr)
   3-Hydroxyoctadecanoyl Carnitine [extracellular] <-> 3-Hydroxyoctadecanoyl Carnitine [cytosol]

3120. Transport of 3-Hydroxy-Octadecenoyl Carnitine (3OCTDECE1CRNtr)
   3-Hydroxy-Octadecenoyl Carnitine [extracellular] <-> 3-Hydroxy-Octadecenoyl Carnitine [cytosol]

3121. Transport of 3-Hydroxy-Tetradecanoyl Carnitine (3TDCRNtr)
   3-Hydroxy-Tetradecanoyl Carnitine [extracellular] <-> 3-Hydroxy-Tetradecanoyl Carnitine [cytosol]

3122. Transport of 3-Hydroxy Tetradecenoyl-7-Carnitine (3TETD7ECOACRNtr)
   3-Hydroxy Tetradecenoyl-7-Carnitine [extracellular] <-> 3-Hydroxy Tetradecenoyl-7-Carnitine [cytosol]

3123. Transport of 3-Hydroxy Trans7, 10-Hexadecadienoyl Carnitine (3THEXDDCOACRNtr)
   3-Hydroxy Trans7,10-Hexadecadienoyl Carnitine [extracellular] <-> 3-Hydroxy Trans7,10-Hexadecadienoyl Carnitine [cytosol]

3124. Transport of 3-Hydroxy Trans5, 8Tetradecadienoyl Carnitine (3TTETDDCOACRNtr)
   3-Hydroxy Trans5,8Tetradecadienoyl Carnitine [extracellular] <-> 3-Hydroxy Trans5,8Tetradecadienoyl Carnitine [cytosol]

3125. Transport of Decenoyl Carnitine (C101CRNtr)
   Decenoyl Carnitine [extracellular] <-> Decenoyl Carnitine [cytosol]

3126. Transport of Decanoyl Carnitine (C10CRNtr)
   Decanoyl Carnitine [extracellular] <-> Decanoyl Carnitine [cytosol]

3127. Transport of Sebacoyl Carnitine (C10DCtr)
   Sebacoyl Carnitine [extracellular] <-> Sebacoyl Carnitine [cytosol]

3128. Transport of Dodecanedioyl Carnitine (C12DCtr)
   Dodecanedioyl Carnitine [extracellular] <-> Dodecanedioyl Carnitine [cytosol]

3129. Transport of Hexadecanedioic Acid Mono-L-Carnitine Ester (C16DCtr)
   Hexadecanedioic Acid Mono-L-Carnitine Ester [extracellular] <-> Hexadecanedioic Acid Mono-L-Carnitine Ester [cytosol]

3130. Transport of Malonyl Carnitine (C3DCtr)
   Malonyl Carnitine [extracellular] <-> Malonyl Carnitine [cytosol]

3131. Transport of Succinyl Carnitine (C4DCtr)
   Succinyl Carnitine [extracellular] <-> Succinyl Carnitine [cytosol]

3132. Transport of Tiglyl Carnitine (C51CRNtr)
   Tiglyl Carnitine [extracellular] <-> Tiglyl Carnitine [cytosol]

3133. Transport of Glutaryl Carnitine (C5DCtr)
   Glutaryl Carnitine [extracellular] <-> Glutaryl Carnitine [cytosol]

3134. Transport of Adipoyl Carnitine (C6DCtr)
   Adipoyl Carnitine [extracellular] <-> Adipoyl Carnitine [cytosol]

3135. Transport of Octenoyl Carnitine (C81CRNtr)
   Octenoyl Carnitine [extracellular] <-> Octenoyl Carnitine [cytosol]

3136. Transport of Octanoyl Carnitine (C8CRNtr)
   L-octanoylcarnitine [extracellular] <-> L-octanoylcarnitine [cytosol]

3137. Transport of Suberyl Carnitine (C8DCtr)
   Suberyl Carnitine [extracellular] <-> Suberyl Carnitine [cytosol]

3138. Transport of Lauroyl Carnitine (DDECCRNtr)
   Lauroyl Carnitine [extracellular] <-> Lauroyl Carnitine [cytosol]

3139. Transport of Dodecenoyl Carnitine (DDECE1CRNtr)
   Dodecenoyl Carnitine [extracellular] <-> Dodecenoyl Carnitine [cytosol]

3140. Transport of Decadienoyl Carnitine (DECDICRNtr)
   Decadienoyl Carnitine [extracellular] <-> Decadienoyl Carnitine [cytosol]

3141. Transport of Isovaleryl Carnitine (IVCRNtr)
   Isovaleryl Carnitine [extracellular] <-> Isovaleryl Carnitine [cytosol]

3142. Transport of Tetradecadienoyl Carnitine (TETDEC2CRntr)
   Tetradecadienoyl Carnitine [extracellular] <-> Tetradecadienoyl Carnitine [cytosol]

3143. Transport of Tetradecenoyl Carnitine (TETDECE1CRNtr)
   Tetradecenoyl Carnitine [extracellular] <-> Tetradecenoyl Carnitine [cytosol]

3144. Intracellular Transport for Benzoyl-Glycine (BGLYtm)
   hippurate [mitochondria] <-> hippurate [cytosol]

3145. Transport of Hippurate (Benzoylglycine), Extracellular (BGLYte)
   hippurate [cytosol] <-> hippurate [extracellular]

3146. Transport of Phenylacetylglycine, Mitochondrial (PHEACGLYtm)
   phenylacetylglycine [mitochondria] <-> phenylacetylglycine [cytosol]

3147. Transport of phenylacetylglycine (HMR_8798)
   phenylacetylglycine [cytosol] <-> phenylacetylglycine [extracellular]
   Evidence: PMID 19072164

3148. Transport of Hexanoate (N-C6:0), Mitochondrial (HXAt1)
   Hexanoate (N-C6:0) [mitochondria] <-> Hexanoate (N-C6:0) [cytosol]

3149. Transport of Hexanoate (N-C6:0), Peroxisome (HXAt2)
   Hexanoate (N-C6:0) [peroxisome] <-> Hexanoate (N-C6:0) [cytosol]

3150. Transport of Hexanoate (N-C6:0), Extracellular (HXAt3)
   Hexanoate (N-C6:0) [cytosol] <-> Hexanoate (N-C6:0) [extracellular]

3151. Transport of Homocystine (LHCYSTINt)
   L-Homocystine [cytosol] <-> L-Homocystine [extracellular]

3152. Transport of Phosphatidate, Mitochondrial (PA_HStm), EC 3.2.1.18
   phosphatidate-LD-TAG pool [cytosol] <-> phosphatidate-LD-TAG pool [mitochondria]
   Evidence: PMID 22041191

3153. 3-Methoxytyramine Secretion via Secretory Vesicle (ATP Driven) (3MOXTYRESSte)
   3 3-methoxytyramine [cytosol] + 2 ATP [cytosol] + 2 H2O [cytosol] -> 2 ADP [cytosol] + 2 H+ [cytosol] + 2 Pi [cytosol] + 3 3-methoxytyramine [extracellular]
   Evidence: PMID 21749716

3154. Homocysteine Transport, Extracellular (HCYSte)
   homocysteine [extracellular] <-> homocysteine [cytosol]
   Evidence: PMID 21749716

3155. Proton Diffusion (The)
   H+ [extracellular] <-> H+ [cytosol]
   Evidence: PMID 21749716

3156. Core4 (Mucin O-Glycan) Export (CORE4t)
   core 4 [Golgi apparatus] -> core 4 [extracellular]
   Evidence: PMID 25901891

3157. Core5 (Mucin O-Glycan) Export (CORE5t)
   core 5 [Golgi apparatus] -> core 5 [extracellular]
   Evidence: PMID 25901891

3158. Core7 (Mucin O-Glycan) Export (CORE7t)
   core 7 [Golgi apparatus] -> core 7 [extracellular]
   Evidence: PMID 25901891

3159. Core8 (Mucin O-Glycan) Export (CORE8t)
   core 8 [Golgi apparatus] -> core 8 [extracellular]
   Evidence: PMID 25901891

3160. Dst_Antigen (Mucin O-Glycan) Export (DST_ANTIGENt)
   disialyl-T antigen [Golgi apparatus] -> disialyl-T antigen [extracellular]
   Evidence: PMID 25901891

3161. Galactosamine Import (GALAMtr)
   D-Galactosamine [extracellular] <-> D-Galactosamine [cytosol]
   Evidence: PMID 25901891

3162. Menaquinone Secretion/ Uptake (Menaquinone 10) (MK10t)
   Menaquinone-10 [cytosol] <-> Menaquinone-10 [extracellular]
   Evidence: PMID 25901891

3163. Menaquinone Secretion/ Uptake (Menaquinone 11) (MK11t)
   Menaquinone-11 [cytosol] <-> Menaquinone-11 [extracellular]
   Evidence: PMID 25901891

3164. Menaquinone Secretion/ Uptake (Menaquinone 7) (MK7t)
   Menaquinone-7 [cytosol] <-> Menaquinone-7 [extracellular]
   Evidence: PMID 25901891

3165. Menaquinone Secretion/ Uptake (Menaquinone 9) (MK9t)
   Menaquinone-9 [cytosol] <-> Menaquinone-9 [extracellular]
   Evidence: PMID 25901891

3166. De-Fuc Form of Pa6 (W/O Peptide Linkage) Transport, Lysosome to Extracellular (S2L2N2M2Mt)
   de-Fuc form of PA6 (wo peptide linkage) [extracellular] <-> de-Fuc form of PA6 (wo peptide linkage) [cytosol]
   Evidence: PMID 25901891

3167. Stn_Antigen (Mucin O-Glycan) Export (STN_ANTIGENt)
   sialyl-Tn antigen [Golgi apparatus] -> sialyl-Tn antigen [extracellular]
   Evidence: PMID 25901891

3168. Lipoamide Transport (LPAMt), EC 3.1.1.23
   H+ [extracellular] + lipoamide [extracellular] <-> H+ [cytosol] + lipoamide [cytosol]
   Evidence: PMID 17536819

3169. Transport of Lipoamide, Mitochondrial (LPAMtm)
   lipoamide [cytosol] + H+ [inner mitochondria] -> H+ [mitochondria] + lipoamide [mitochondria]

3170. Transport of F1Alpha, Lysosomal (F1Ate), EC 6.2.1.2
   F1alpha [extracellular] <-> F1alpha [lysosome]

3171. HMR_8259
   F1alpha [Golgi apparatus] <-> F1alpha [lysosome]

3172. Transport of F1Alpha, Golgi Apparatus (F1Ate2)
   F1alpha [extracellular] <-> F1alpha [Golgi apparatus]

3173. Transport of gncore  1, Golgi Apparatus (GNCORE1t)
   glcnac-alpha-1,4-core 1 [Golgi apparatus] <-> glcnac-alpha-1,4-core 1 [cytosol]

3174. Extracellular Transport of gncore  1 (GNCORE1te)
   glcnac-alpha-1,4-core 1 [cytosol] <-> glcnac-alpha-1,4-core 1 [extracellular]

3175. Transport of 3-(4-Hydroxyphenyl)Lactate, Mitochondrial (34HPLtm)
   4-hydroxyphenyllactate [cytosol] + H+ [cytosol] <-> H+ [mitochondria] + 4-hydroxyphenyllactate [mitochondria]

3176. Transport of 3-Hydroxy-Isobutyrate, Mitochondrial (3HMPtm)
   3-hydroxyisobutyrate [mitochondria] -> 3-hydroxyisobutyrate [cytosol]

3177. Transport of 3-Hydroxy-2-Methylpropanoate, Diffusion (3HMPtd), EC 3.1.1.4
   3-hydroxyisobutyrate [cytosol] <-> 3-hydroxyisobutyrate [extracellular]

3178. Transport of 3-Hydroxypropionate, Mitochondrial (3HPPtm)
   hydracrylate [cytosol] <-> hydracrylate [mitochondria]

3179. Transport of N-Acetyl-L-Glutamate, Mitochondrial (ACGLUtm), EC 6.2.1.2
   N-acetyl-L-glutamate [cytosol] <-> N-acetyl-L-glutamate [mitochondria]

3180. Transport of Phosphatidyl Glycerol Phosphate, Mitochondrial (PGP_hs_tm), EC 6.2.1.2
   PGP-CL pool [mitochondria] <-> PGP-CL pool [cytosol]

3181. Transport of O-Methylhippurate, Extracellular (CE2934t)
   O-methylhippurate [cytosol] <-> O-methylhippurate [extracellular]
   Evidence: PMID 4436409

3182. Transport of 5Alpha-Cholest-7-En-3Beta-Ol, Endoplasmatic Reticulum (LTHSTRLtr)
   lathosterol [cytosol] <-> lathosterol [endoplasmic reticulum]

3183. Transport of Phosphatidylglycerol, Endoplasmatic Reticulum (PGLYCtm)
   PG-CL pool [mitochondria] <-> PG-CL pool [cytosol]

3184. Phosphatidylglycerol Transport (PGLYCt), EC 3.1.3.18
   PG-CL pool [extracellular] <-> PG-CL pool [cytosol]
   Evidence: PMID 2164460, 6290284

3185. Phosphatidylglycerol Transport by ABCa3 (PGLYCABCte)
   ATP [cytosol] + H2O [cytosol] + PG-CL pool [cytosol] -> ADP [cytosol] + H+ [cytosol] + Pi [cytosol] + PG-CL pool [extracellular]
   Genes: Abca3

3186. Transport of Phosphorylase-Limit Dextrin (DXTRNt)
   glycogenin G4G4 [cytosol] <-> glycogenin G4G4 [extracellular]

3187. Transport of 3Alpha, 7Alpha-Dihydroxy-5Beta-Cholestanate, Active Transport (DHCHOLESTANATEATP)
   3alpha,7alpha-dihydroxy-5beta-cholestanate [cytosol] + ATP [cytosol] + H2O [cytosol] -> ADP [cytosol] + H+ [cytosol] + Pi [cytosol] + 3alpha,7alpha-dihydroxy-5beta-cholestanate [extracellular]
   Genes: Abcc3 or Abcb11
   Evidence: PMID 19498215

3188. Transport of 3Alpha, 7Alpha-Dihydroxy-5Beta-Cholestanate, Sodium Symport (DHCHOLESTANATEt)
   3alpha,7alpha-dihydroxy-5beta-cholestanate [cytosol] + Na+ [cytosol] <-> Na+ [extracellular] + 3alpha,7alpha-dihydroxy-5beta-cholestanate [extracellular]
   Genes: Slc10a1
   Evidence: PMID 19498215

3189. Transport of 3Alpha, 7Alpha, 12Alpha-Trihydroxy-5Beta-Cholestanoate, Active Transport (THCHOLSTOICATP)
   3alpha,7alpha,12alpha-trihydroxy-5beta-cholestanate [cytosol] + ATP [cytosol] + H2O [cytosol] -> ADP [cytosol] + H+ [cytosol] + Pi [cytosol] + 3alpha,7alpha,12alpha-trihydroxy-5beta-cholestanate [extracellular]
   Genes: Abcc3 or Abcb11
   Evidence: PMID 19498215

3190. Transport of 3Alpha, 7Alpha, 12Alpha-Trihydroxy-5Beta-Cholestanoate, Sodium Symport (THCHOLSTOICt)
   3alpha,7alpha,12alpha-trihydroxy-5beta-cholestanate [cytosol] + Na+ [cytosol] <-> Na+ [extracellular] + 3alpha,7alpha,12alpha-trihydroxy-5beta-cholestanate [extracellular]
   Genes: Slc10a1
   Evidence: PMID 19498215

3191. Transport of 5Beta-Cholestane-3Alpha, 7Alpha, 26-Triol, Active Transport (XOL7AH3ATP)
   5beta-cholestane-3alpha,7alpha,26-triol [cytosol] + ATP [cytosol] + H2O [cytosol] -> ADP [cytosol] + H+ [cytosol] + Pi [cytosol] + 5beta-cholestane-3alpha,7alpha,26-triol [extracellular]
   Genes: Abcc3 or Abcb11
   Evidence: PMID 19498215

3192. Transport of 5Beta-Cholestane-3Alpha, 7Alpha, 26-Triol, Sodium Symport (XOL7AH3t)
   5beta-cholestane-3alpha,7alpha,26-triol [cytosol] + Na+ [cytosol] <-> Na+ [extracellular] + 5beta-cholestane-3alpha,7alpha,26-triol [extracellular]
   Genes: Slc10a1
   Evidence: PMID 19498215

3193. Transport of 7-Ketolithocholate, Active Transport (7KILTCHOLATP)
   ATP [cytosol] + H2O [cytosol] + 7-Ketolithocholate [cytosol] -> ADP [cytosol] + H+ [cytosol] + Pi [cytosol] + 7-Ketolithocholate [extracellular]
   Genes: Abcc3 or Abcb11
   Evidence: PMID 19498215

3194. Transport of 7-Ketolithocholate, Sodium Symport (7KILTCHOLt)
   Na+ [cytosol] + 7-Ketolithocholate [cytosol] <-> Na+ [extracellular] + 7-Ketolithocholate [extracellular]
   Genes: Slc10a1
   Evidence: PMID 19498215

3195. Transport of Glycylleucine by the Apical Pept1 Amino Acid Transporters (GLYLEUPEPT1tc)
   H+ [extracellular] + Glycylleucine [extracellular] -> H+ [cytosol] + Glycylleucine [cytosol]
   Genes: Slc15a1
   Evidence: PMID 7858848, 14965252, 14977407, 10330047

3196. Menaquinone Secretion/ Uptake (Menaquinone 8) (MK8t)
   Menaquinone-8 [cytosol] <-> Menaquinone-8 [extracellular]
   Evidence: PMID 25901891

3197. Transport of Phenylpyruvate via Proton Symport (PHPYRte)
   H+ [extracellular] + phenylpyruvate [extracellular] <-> H+ [cytosol] + phenylpyruvate [cytosol]
   Genes: Slc16a3 or Slc16a1 or Slc16a7
   Evidence: PMID 4418160

3198. Transport of Phenylpyruvate via Proton Symport, Mitochondrial (PHPYRtm)
   H+ [mitochondria] + phenylpyruvate [mitochondria] <-> H+ [cytosol] + phenylpyruvate [cytosol]
   Genes: MGP_PahariEiJ_G0023382 and Mpc2
   Evidence: PMID 22883228, 25748677

3199. Transport of 3-Methoxy-4-Hydroxymandelate, Mitochondrial (3MOX4HOXMtm)
   vanillylmandelate [mitochondria] -> vanillylmandelate [cytosol]
   Evidence: PMID 15317907

3200. Transport 3-Methoxy-4-Hydroxymandelate, Extracellular (3MOX4HOXMte)
   vanillylmandelate [cytosol] -> vanillylmandelate [extracellular]
   Evidence: PMID 15317907

3201. Transport of Glyoxylate, Extracellular (GLXte)
   glyoxalate [cytosol] -> glyoxalate [extracellular]
   Evidence: PMID 17055076, 23966945

3202. 2-Methylbutyrylglycine Transport, Mitochondrial (CE4970tm)
   2-methylbutyrylglycine [mitochondria] -> 2-methylbutyrylglycine [cytosol]

3203. 3-Methyl-Crotonyl-Glycine Transport, Mitochondrial (CE2026tm)
   3-methylcrotonoylglycine [mitochondria] -> 3-methylcrotonoylglycine [cytosol]

3204. Isovalerylglycine Transport, Mitochondrial (CE4968tm)
   isovalerylglycine [mitochondria] -> isovalerylglycine [cytosol]

3205. Transport of N-Acetyl-Tyrosine into Cytosol (ACTYRtc)
   N-Acetyl-Tyrosine [mitochondria] -> N-Acetyl-Tyrosine [cytosol]
   Evidence: PMID 7705801, 2507878, 11005799

3206. Secretion of N-Acetyl-Tyrosine (ACTYRte)
   N-Acetyl-Tyrosine [cytosol] -> N-Acetyl-Tyrosine [extracellular]
   Evidence: PMID 7705801, 2507878, 11005799

3207. Transport of Succinylacetone (SUCACETOte)
   Succinylacetone [cytosol] -> Succinylacetone [extracellular]

3208. Transport of Acetyl-Vanilalanine (NACVANALAtm)
   N-Acetylvanilalanine [mitochondria] -> N-Acetylvanilalanine [cytosol]

3209. Secretion of Acetyl-Vanilalanine (NACVANALAte)
   N-Acetylvanilalanine [cytosol] -> N-Acetylvanilalanine [extracellular]

3210. Secretion of Vanil-Lactate (VANILLACte)
   Vanil-Lactate [cytosol] -> Vanil-Lactate [extracellular]

3211. Transport of 2-Hydroxy-3-Methyl-Valerate (2H3MVte)
   2-Hydroxy-3-Methyl-Valerate [cytosol] <-> 2-Hydroxy-3-Methyl-Valerate [extracellular]

3212. Transport of 2-Hydroxy-Isovalerate (2HIVte)
   2-Hydroxy-Isovalerate [cytosol] <-> 2-Hydroxy-Isovalerate [extracellular]

3213. Transport of 2-Methyl-3-Hydroxy-Butyrate, Mitochondrial (2M3HBUtm)
   2-Methyl-3-Hydroxy-Butyrate [mitochondria] -> 2-Methyl-3-Hydroxy-Butyrate [cytosol]

3214. Transport of 2-Methyl-3-Hydroxy-Butyrate, Extracellular (2M3HBUte)
   2-Methyl-3-Hydroxy-Butyrate [cytosol] -> 2-Methyl-3-Hydroxy-Butyrate [extracellular]

3215. Transport of 2-Methyl-3-Oxo-Valerate, Mitochondrial (2M3OVACtm)
   2-Methyl-3-Oxo-Valerate [mitochondria] -> 2-Methyl-3-Oxo-Valerate [cytosol]

3216. Transport of 2-Methyl-3-Hydroxy-Valerate (2M3HVACte)
   2-Methyl-3-Hydroxy-Valerate [cytosol] -> 2-Methyl-3-Hydroxy-Valerate [extracellular]

3217. Transport of 3-Hydroxy-3-Methyl-Glutarate (3H3MGLTte)
   3-Hydroxy-3-Methyl-Glutarate [cytosol] -> 3-Hydroxy-3-Methyl-Glutarate [extracellular]

3218. Transport of 3-Methyl-Glutaconate, Mitochondrial (3MGLUTACtm)
   3-Methyl-Glutaconate [mitochondria] -> 3-Methyl-Glutaconate [cytosol]

3219. Transport of 3-Methyl-Glutaconate, Extracellular (3MGLUTACte)
   3-Methyl-Glutaconate [cytosol] -> 3-Methyl-Glutaconate [extracellular]

3220. Transport of 3-Methyl-Glutarate (3MGLUTRte)
   3-Methyl-Glutarate [cytosol] -> 3-Methyl-Glutarate [extracellular]

3221. Transport of Propionyl-Glycine, Mitochondrial (PPIOGLYtm)
   Propionyl-Glycine [mitochondria] -> Propionyl-Glycine [cytosol]

3222. Transport of Propionyl-Glycine, Extracellular (PPIOGLYte)
   Propionyl-Glycine [cytosol] -> Propionyl-Glycine [extracellular]

3223. Transport of Mevalonate-Lactone (MVLACte)
   Mevalonate-Lactone [cytosol] -> Mevalonate-Lactone [extracellular]
   Evidence: PMID 11522061

3224. Transport of Tiglylglycine, Mitochondrial (TIGGLYtm)
   Tiglyl Glycine [mitochondria] -> Tiglyl Glycine [cytosol]

3225. Transport of Tiglylglycine, Extracellular (TIGGLYte)
   Tiglyl Glycine [cytosol] -> Tiglyl Glycine [extracellular]

3226. Transport of 3-Hydroxy-Glutarate, Mitochondrial (3OHGLUTACtm)
   3-Hydroxy-Glutarate [mitochondria] -> 3-Hydroxy-Glutarate [cytosol]
   Evidence: PMID 16573641, 18348873, 16111821

3227. Transport of 3-Hydroxy-Glutarate, Extracellular (3OHGLUTACte)
   3-Hydroxy-Glutarate [cytosol] -> 3-Hydroxy-Glutarate [extracellular]
   Evidence: PMID 16573641, 18348873, 16111821

3228. Transport of Glutaconate, Mitochondrial (GLUTCONtm)
   Glutaconate [mitochondria] -> Glutaconate [cytosol]
   Evidence: PMID 15922108

3229. Transport of Glutaconate, Extracellular (GLUTCONte)
   Glutaconate [cytosol] -> Glutaconate [extracellular]
   Evidence: PMID 15922108

3230. Transport of 3-Hydroxy-Isovalerate, Mitochondrial (3HIVActm)
   3-Hydroxyisovaleric Acid [mitochondria] -> 3-Hydroxyisovaleric Acid [cytosol]
   Evidence: PMID 4684367, 7116632

3231. Transport of 3-Hydroxy-Isovalerate, Extracellular (3HIVActe)
   3-Hydroxyisovaleric Acid [cytosol] -> 3-Hydroxyisovaleric Acid [extracellular]
   Evidence: PMID 4684367, 7116632

3232. Transport of 3-Hydroxy-Adipate, Peroxisomal (3HADPACtxc)
   3-Hydroxy-Adipate [peroxisome] -> 3-Hydroxy-Adipate [cytosol]
   Evidence: PMID 2739576

3233. Transport of 3-Hydroxy-Adipate, Extracellular (3HADPACte)
   3-Hydroxy-Adipate [cytosol] -> 3-Hydroxy-Adipate [extracellular]
   Evidence: PMID 2739576

3234. Transportof 3-Hydroxy-Sebacic Acid, Peroxisomal (3OHSEBACtxc)
   3-Hydroxy-Sebacic Acid [peroxisome] -> 3-Hydroxy-Sebacic Acid [cytosol]
   Evidence: PMID 8295400, 14708889, 1444166

3235. Transport of 3-Hydroxy-Sebacic Acid, Extracellular (3OHSEBACte), EC 2.3.1.1
   3-Hydroxy-Sebacic Acid [cytosol] -> 3-Hydroxy-Sebacic Acid [extracellular]
   Evidence: PMID 8295400, 14708889, 1444166

3236. Transport of 3-Hydoxy-Suberic Acid, Peroxisomal (3OHSUBACtxc)
   3-Hydoxy-Suberic Acid [peroxisome] -> 3-Hydoxy-Suberic Acid [cytosol]
   Evidence: PMID 2001377

3237. Transport of 3-Hydoxy-Suberic Acid, Extracellular (3OHSUBACte)
   3-Hydoxy-Suberic Acid [cytosol] -> 3-Hydoxy-Suberic Acid [extracellular]
   Evidence: PMID 2001377

3238. Transport of 5-Hydroxy-Hexanoate, Extracellular (5OHHEXAte), EC 2.6.1.2
   5-Hydroxyhexanoic Acid [cytosol] -> 5-Hydroxyhexanoic Acid [extracellular]
   Evidence: PMID 8371066

3239. Transport of 7-Hydroxy-Octanoate, Extracellular (7OHOCTAte)
   7-Hydroxy-Octanoate [cytosol] -> 7-Hydroxy-Octanoate [extracellular]
   Evidence: PMID 8799296, 2094705

3240. Transport of Ethylmalonic Acid (ETHMALACte)
   Ethylmalonic Acid [cytosol] -> Ethylmalonic Acid [extracellular]
   Evidence: PMID 500826, 8283379, 22133302, 8725270

3241. Transport of Hexanoyl-Glycine (HEXGLYte)
   Hexanoyl-Glycine [cytosol] -> Hexanoyl-Glycine [extracellular]
   Evidence: PMID 500826, 8283379, 22133302, 8725270

3242. Transport of Methyl-Succinate (METHSUCCte)
   Methyl-Succinate [cytosol] -> Methyl-Succinate [extracellular]
   Evidence: PMID 8799296, 2094705

3243. Transport of Suberyl-Glycine (SUBGLYte)
   Suberyl-Glycine [cytosol] -> Suberyl-Glycine [extracellular]
   Evidence: PMID 2775902, 947635

3244. Transport of 4-Hydroxy-Butyrate, Mitochondrial (4OHBUTtmc)
   4-Hydroxy-Butyrate [mitochondria] -> 4-Hydroxy-Butyrate [cytosol]
   Evidence: PMID 9553943, 3126356

3245. Transport of 4-Hydroxy-Butyrate, Extracellular (4OHBUTtce)
   4-Hydroxy-Butyrate [cytosol] -> 4-Hydroxy-Butyrate [extracellular]
   Evidence: PMID 9553943, 3126356

3246. 1-Alkyl 2-Acylglycerol 3-Phosphocholine Transport (AK2LGCHOLABCt), EC 3.6.3.44, 3.6.3.1
   1-alkyl-2-lysoglycerol-3-phosphocholine [cytosol] + ATP [cytosol] + H2O [cytosol] -> 1-alkyl-2-lysoglycerol-3-phosphocholine [extracellular] + ADP [cytosol] + H+ [cytosol] + Pi [cytosol]
   Genes: Atp10a or Atp8b1 or LOC110316212 or Atp8b2 or Abca1
   Evidence: PMID 9070263, 11355874, 25947375